Organism: Metschnikowia bicuspidata var. bicuspidata NRRL YB-4993. Proteins placed by automatic annotation (unreviewed entries).

Sub-pathway: GMP from XMP (L-Gln route)
Step 1 of 1: GMP synthase (glutamine-hydrolyzing) (EC 6.3.5.2). Genes: METBIDRAFT_31540 (A0A1A0HAH0)
  XMP + L-glutamine + ATP + H2O = GMP + L-glutamate + AMP + diphosphate + 2 H(+) [RHEA:11680]

Pathway: GMP biosynthesis (purine metabolism) in Metschnikowia bicuspidata var. bicuspidata NRRL YB-4993.
